UMP biosynthesis via de novo pathway in Fusobacterium polymorphum

Class: Pyrimidine metabolism. Proteins placed by automatic annotation (unreviewed entries).

Sub-pathway: (S)-dihydroorotate from bicarbonate
Step 1 of 3: carbamoyl-phosphate synthase (glutamine-hydrolyzing) (EC 6.3.5.5); glutaminase (EC 3.5.1.2). Genes: carA (CBG50_07910, A0A1Z3CI07)
  hydrogencarbonate + L-glutamine + 2 ATP + H2O = carbamoyl phosphate + L-glutamate + 2 ADP + phosphate + 2 H(+) [RHEA:18633]
  L-glutamine + H2O = L-glutamate + NH4(+) [RHEA:15889]
Step 1 of 3: carbamoyl-phosphate synthase (glutamine-hydrolyzing) (EC 6.3.5.5); carbamoyl-phosphate synthase (ammonia) (EC 6.3.4.16). Genes: carB (CBG50_07900, A0A1Z3CIT0)
  hydrogencarbonate + L-glutamine + 2 ATP + H2O = carbamoyl phosphate + L-glutamate + 2 ADP + phosphate + 2 H(+) [RHEA:18633]
  hydrogencarbonate + NH4(+) + 2 ATP = carbamoyl phosphate + 2 ADP + phosphate + 2 H(+) [RHEA:18029]
Step 2 of 3: aspartate carbamoyltransferase (EC 2.1.3.2). Genes: pyrB (CBG50_07920, A0A0S2ZVM7)
  carbamoyl phosphate + L-aspartate = N-carbamoyl-L-aspartate + phosphate + H(+) [RHEA:20013]
Step 3 of 3: dihydroorotase (EC 3.5.2.3). Genes: pyrC (CBG50_07915, A0A1Z3CK06)
  (S)-dihydroorotate + H2O = N-carbamoyl-L-aspartate + H(+) [RHEA:24296]

Sub-pathway: orotate from (S)-dihydroorotate (NAD(+) route)
Step 1 of 1: dihydroorotate dehydrogenase (NAD(+)) (EC 1.3.1.14). Genes: pyrD (CBG50_07890, A0A1Z3CHV4)
  (S)-dihydroorotate + NAD(+) = orotate + NADH + H(+) [RHEA:13513]
  (S)-dihydroorotate + A = orotate + AH2 [RHEA:18073]

Sub-pathway: UMP from orotate
Step 1 of 2: orotate phosphoribosyltransferase (EC 2.4.2.10). Genes: pyrE (CBG50_07870, A0A1Z3CHW7)
  orotidine 5'-phosphate + diphosphate = orotate + 5-phospho-alpha-D-ribose 1-diphosphate [RHEA:10380]
Step 2 of 2: orotidine-5'-phosphate decarboxylase (EC 4.1.1.23). Genes: pyrF (CBG50_07880, A0A1Z3CKD9)
  orotidine 5'-phosphate + H(+) = UMP + CO2 [RHEA:11596]

Not placed at a step:
Other members. Genes: pyrK (CBG50_07895, A0A1Z3CHY1)
